Organism: Halomicrobium mukohataei DSM 12286. Proteins placed by automatic annotation (unreviewed entries).

Sub-pathway: (S)-dihydroorotate from bicarbonate
Step 1 of 3: carbamoyl-phosphate synthase (glutamine-hydrolyzing) (EC 6.3.5.5); glutaminase (EC 3.5.1.2). Genes: carA (Hmuk_1553, C7P3J6)
  hydrogencarbonate + L-glutamine + 2 ATP + H2O = carbamoyl phosphate + L-glutamate + 2 ADP + phosphate + 2 H(+) [RHEA:18633]
  L-glutamine + H2O = L-glutamate + NH4(+) [RHEA:15889]
Step 1 of 3: carbamoyl-phosphate synthase (glutamine-hydrolyzing) (EC 6.3.5.5); carbamoyl-phosphate synthase (ammonia) (EC 6.3.4.16). Genes: carB (Hmuk_1632, C7P3S4)
  hydrogencarbonate + L-glutamine + 2 ATP + H2O = carbamoyl phosphate + L-glutamate + 2 ADP + phosphate + 2 H(+) [RHEA:18633]
  hydrogencarbonate + NH4(+) + 2 ATP = carbamoyl phosphate + 2 ADP + phosphate + 2 H(+) [RHEA:18029]
Step 2 of 3: aspartate carbamoyltransferase (EC 2.1.3.2). Genes: pyrB (Hmuk_2301, C7NXH9)
  carbamoyl phosphate + L-aspartate = N-carbamoyl-L-aspartate + phosphate + H(+) [RHEA:20013]
Step 3 of 3: dihydroorotase (EC 3.5.2.3). Genes: pyrC (Hmuk_0212, C7NWY4)
  (S)-dihydroorotate + H2O = N-carbamoyl-L-aspartate + H(+) [RHEA:24296]

Sub-pathway: orotate from (S)-dihydroorotate (quinone route)
Step 1 of 1: dihydroorotate dehydrogenase (quinone) (EC 1.3.5.2). Genes: pyrD (Hmuk_0662, C7NZA8)
  (S)-dihydroorotate + a quinone = orotate + a quinol [RHEA:30187]

Sub-pathway: UMP from orotate
Step 1 of 2: orotate phosphoribosyltransferase (EC 2.4.2.10). Genes: pyrE (Hmuk_0849, C7P0J8)
  orotidine 5'-phosphate + diphosphate = orotate + 5-phospho-alpha-D-ribose 1-diphosphate [RHEA:10380]
Step 2 of 2: orotidine-5'-phosphate decarboxylase (EC 4.1.1.23). Genes: pyrF (Hmuk_1801, C7P493)
  orotidine 5'-phosphate + H(+) = UMP + CO2 [RHEA:11596]

Pathway: UMP biosynthesis via de novo pathway (pyrimidine metabolism) in Halomicrobium mukohataei DSM 12286.
